A KEGG organism pathway
Organism: Neophocaena asiaeorientalis asiaeorientalis (Yangtze finless porpoise) (Eukaryotes > Animals > Mammals > Artiodactyla)
Derived from the reference map by orthology, which does not show that the pathway is active here.

Reactions
* 3-Methyl-2-oxobutanoic acid => L-Valine. L-Valine + 2-Oxoglutarate <=> 3-Methyl-2-oxobutanoic acid + L-Glutamate (R01214, EC 2.6.1.42). Catalysed by branched-chain amino acid aminotransferase: BCAT1 (112391780), BCAT2 (112415255).
* (S)-3-Methyl-2-oxopentanoic acid => L-Isoleucine. L-Isoleucine + 2-Oxoglutarate <=> (S)-3-Methyl-2-oxopentanoic acid + L-Glutamate (R02199, EC 2.6.1.42). Catalysed by branched-chain amino acid aminotransferase: BCAT1, BCAT2.
* L-Threonine => 2-Oxobutanoate. L-Threonine <=> 2-Oxobutanoate + Ammonia (R00996, EC 4.3.1.19). Catalysed by L-serine/L-threonine ammonia-lyase: SDSL (112397249), SDS (112397327).
* L-Leucine <=> 4-Methyl-2-oxopentanoate. L-Leucine + 2-Oxoglutarate <=> 4-Methyl-2-oxopentanoate + L-Glutamate (R01090, EC 2.6.1.42). Catalysed by branched-chain amino acid aminotransferase: BCAT1, BCAT2.

This pathway is Valine, leucine and isoleucine biosynthesis - Neophocaena asiaeorientalis asiaeorientalis (Yangtze finless porpoise).
KEGG pathway nasi00290
Class: Metabolism > Amino acid metabolism
